Pathway: Spliceosome - Oreochromis niloticus (Nile tilapia)
KEGG pathway onl03040
Organism: Oreochromis niloticus (Nile tilapia) (Eukaryotes > Animals > Fishes > other Teleostei)
Derived from the reference map by orthology, which does not show that the pathway is active here.
Class: Genetic Information Processing > Transcription

[Genes]
- 100534448: heat shock protein 70 [K03283]
- hspa8b (100696748): heat shock cognate 71 kDa protein [K03283]
- 100700083: heat shock 70 kDa protein 1 [K03283]
- hspa8 (100701377): heat shock cognate 71 kDa protein [K03283]
- hspa1b (100704606): heat shock 70 kDa protein [K03283]
- hsc70 (100707311): heat shock cognate 71 kDa protein [K03283]
- snw1 (100711813): SNW domain-containing protein 1 [K06063]
- ppie (100711111): peptidyl-prolyl cis-trans isomerase E isoform X1 [K09564; EC 5.2.1.8]
- ppih (100693340): peptidyl-prolyl cis-trans isomerase H isoform X1 [K09567; EC 5.2.1.8]
- prpf19 (100701724): pre-mRNA-processing factor 19 [K10599; EC 2.3.2.27]
- snrpb (100700782): small nuclear ribonucleoprotein-associated proteins B and B' [K11086]
- snrpd1 (100703605): small nuclear ribonucleoprotein Sm D1 [K11087]
- snrpd3l (100711291): small nuclear ribonucleoprotein Sm D3 [K11088]
- snrpa (100697367): U1 small nuclear ribonucleoprotein A [K11091]
- snrpa1 (100697117): U2 small nuclear ribonucleoprotein A' [K11092]
- snrnp70 (100701048): U1 small nuclear ribonucleoprotein 70kDa [K11093]
- snrpb2 (100711151): U2 small nuclear ribonucleoprotein B'' [K11094]
- snrpc (100701306): U1 small nuclear ribonucleoprotein C [K11095]
- snrpd2 (100711638): small nuclear ribonucleoprotein Sm D2 [K11096]
- snrpe (100712000): small nuclear ribonucleoprotein E [K11097]
- snrpf (100704347): small nuclear ribonucleoprotein F [K11098]
- snrpg (100700954): small nuclear ribonucleoprotein G [K11099]
- sart1 (100694346): U4/U6.U5 tri-snRNP-associated protein 1 [K11984]
- lsm2 (100694409): U6 snRNA-associated Sm-like protein LSm2 [K12621]
- lsm4 (100695309): U6 snRNA-associated Sm-like protein LSm4 [K12623]
- lsm5 (100706795): U6 snRNA-associated Sm-like protein LSm5 [K12624]
- lsm6 (100711394): U6 snRNA-associated Sm-like protein LSm6 [K12625]
- lsm7 (100691704): U6 snRNA-associated Sm-like protein LSm7 [K12626]
- lsm8 (100708537): U6 snRNA-associated Sm-like protein LSm8 [K12627]
- prpf4 (100699324): U4/U6 small nuclear ribonucleoprotein PRP4 [K12662]
- ppil1 (100699602): peptidyl-prolyl cis-trans isomerase-like 1 [K12733; EC 5.2.1.8]
- hnrnpa3 (100697067): heterogeneous nuclear ribonucleoprotein A1/A3 [K12741]
- hnrnpa1b (100710772): heterogeneous nuclear ribonucleoprotein A1/A3 [K12741]
- ddx46 (100711591): probable ATP-dependent RNA helicase DDX46 [K12811; EC 5.6.2.7]
- ddx39b (100711348): spliceosome RNA helicase DDX39B isoform X2 [K12812; EC 5.6.2.7]
- dhx16 (100704539): pre-mRNA-splicing factor ATP-dependent RNA helicase DHX16 [K12813; EC 5.6.2.6]
- dhx38 (100711282): pre-mRNA-splicing factor ATP-dependent RNA helicase PRP16 isoform X1 [K12815; EC 5.6.2.6]
- cdc40 (100693449): pre-mRNA-processing factor 17 [K12816]
- prpf18 (100699363): pre-mRNA-splicing factor 18 [K12817]
- dhx8 (100702461): ATP-dependent RNA helicase DHX8 isoform X1 [K12818; EC 5.6.2.6]
- slu7 (100706240): pre-mRNA-processing factor SLU7 [K12819]
- 100706682: pre-mRNA-splicing factor ATP-dependent RNA helicase DHX15 [K12820; EC 5.6.2.6]
- dhx15 (100709718): pre-mRNA-splicing factor ATP-dependent RNA helicase DHX15 isoform X1 [K12820; EC 5.6.2.6]
- 109202510: pre-mRNA-splicing factor ATP-dependent RNA helicase DHX15 [K12820; EC 5.6.2.6]
- prpf40a (100707545): pre-mRNA-processing factor 40 [K12821]
- 100700743: probable ATP-dependent RNA helicase DDX5 isoform X2 [K12823; EC 5.6.2.7]
- 100712452: probable ATP-dependent RNA helicase DDX5 isoform X1 [K12823; EC 5.6.2.7]
- tcerg1b (100697692): transcription elongation regulator 1 [K12824]
- sf3a1 (100694144): splicing factor 3A subunit 1 [K12825]
- sf3a2 (100706343): splicing factor 3A subunit 2 [K12826]
- sf3a3 (100697194): splicing factor 3A subunit 3 [K12827]
- sf3b1 (100696218): splicing factor 3B subunit 1 [K12828]
- sf3b2 (100689933): splicing factor 3B subunit 2 [K12829]
- sf3b3 (100699538): splicing factor 3B subunit 3 [K12830]
- sf3b4 (100690367): splicing factor 3B subunit 4 [K12831]
- sf3b5 (100703582): splicing factor 3B subunit 5 [K12832]
- sf3b6 (100694399): pre-mRNA branch site protein p14 [K12833]
- phf5a (100699529): PHD finger-like domain-containing protein 5A [K12834]
- ddx42 (100692965): LOW QUALITY PROTEIN: ATP-dependent RNA helicase DDX42 [K12835; EC 5.6.2.7]
- u2af2a (100692190): splicing factor U2AF 65 kDa subunit [K12837]
- 100708876: splicing factor U2AF 65 kDa subunit [K12837]
- puf60 (100706793): poly(U)-binding-splicing factor PUF60 [K12838]
- puf60a (100710361): poly(U)-binding-splicing factor PUF60 [K12838]
- smndc1 (100697211): survival of motor neuron-related-splicing factor 30 [K12839]
- rbm17 (100691944): splicing factor 45 [K12840]
- cherp (100689760): calcium homeostasis endoplasmic reticulum protein [K12841]
- zgc:163098 (100691810): U2-associated protein SR140 [K12842]
- u2surp (100704854): U2-associated protein SR140 [K12842]
- prpf3 (100708182): U4/U6 small nuclear ribonucleoprotein PRP3 [K12843]
- prpf31 (100710786): U4/U6 small nuclear ribonucleoprotein PRP31 [K12844]
- snu13 (100708852): U4/U6 small nuclear ribonucleoprotein SNU13 [K12845]
- snrnp27 (100708983): U4/U6.U5 tri-snRNP-associated protein 3 [K12846]
- usp39 (100701663): U4/U6.U5 tri-snRNP-associated protein 2 [K12847]
- zmat2 (100698363): U4/U6.U5 tri-snRNP component SNU23 [K12848]
- prpf38a (100693260): pre-mRNA-splicing factor 38A [K12849]
- prpf38b (100703672): pre-mRNA-splicing factor 38B [K12850]
- eftud2 (100710127): 116 kDa U5 small nuclear ribonucleoprotein component [K12852]
- snrnp200 (100712371): U5 small nuclear ribonucleoprotein 200 kDa helicase [K12854; EC 5.6.2.6]
- prpf6 (100696507): pre-mRNA-processing factor 6 [K12855]
- prpf8 (100693307): pre-mRNA-processing factor 8 [K12856]
- snrnp40 (100697508): Prp8 binding protein [K12857]
- ddx23 (100705024): probable ATP-dependent RNA helicase DDX23 [K12858; EC 5.6.2.7]
- txnl4a (100704744): U5 snRNP protein, DIM1 family [K12859]
- cdc5l (100691769): cell division cycle 5-like protein [K12860]
- 109200751: cell division cycle 5-like protein [K12860]
- 109201441: cell division cycle 5-like protein [K12860]
- bcas2 (100705769): pre-mRNA-splicing factor SPF27 [K12861]
- plrg1 (100695846): pleiotropic regulator 1 [K12862]
- cwc15 (100696402): protein CWC15 [K12863]
- ctnnbl1 (100698231): beta-catenin-like protein 1 [K12864]
- pqbp1 (100700881): polyglutamine-binding protein 1 [K12865]
- wbp11 (100691887): WW domain-binding protein 11 [K12866]
- xab2 (100707795): pre-mRNA-splicing factor SYF1 [K12867]
- syf2 (100690373): pre-mRNA-splicing factor SYF2 [K12868]
- crnkl1 (100707284): crooked neck [K12869]
- isy1 (100702406): pre-mRNA-splicing factor ISY1 [K12870]
- ccdc12 (100696129): coiled-coil domain-containing protein 12 [K12871]
- rbm22 (100694544): pre-mRNA-splicing factor RBM22/SLT11 [K12872]
- bud31 (100697504): bud site selection protein 31 [K12873]
- aqr (100695289): intron-binding protein aquarius [K12874]
- acin1a (100712586): apoptotic chromatin condensation inducer in the nucleus [K12875]
- rbm8a (100703520): RNA-binding protein 8A [K12876]
- magoh (100698665): protein mago nashi [K12877]
- thoc1 (100697306): THO complex subunit 1 [K12878]
- thoc2 (100710092): THO complex subunit 2 [K12879]
- thoc3 (100692987): THO complex subunit 3 [K12880]
- alyref (100707310): THO complex subunit 4 [K12881]
- 100709252: THO complex subunit 4 [K12881]
- ncbp1 (100698474): nuclear cap-binding protein subunit 1 [K12882]
- 109195125: nuclear cap-binding protein subunit 2-like [K12883]
- rbmx (100697249): heterogeneous nuclear ribonucleoprotein G [K12885]
- hnrnpk (100693526): heterogeneous nuclear ribonucleoprotein K [K12886]
- hnrpkl (100706673): heterogeneous nuclear ribonucleoprotein K [K12886]
- hnrnpm (100701615): heterogeneous nuclear ribonucleoprotein M [K12887]
- hnrnpub (100696161): heterogeneous nuclear ribonucleoprotein U [K12888]
- srsf1a (100692325): serine/arginine-rich splicing factor 1 [K12890]
- 100704524: serine/arginine-rich splicing factor 1 [K12890]
- 100705065: serine/arginine-rich splicing factor 1 [K12890]
- srsf2b (100695205): serine/arginine-rich splicing factor 2/8 [K12891]
- srsf2a (100710640): serine/arginine-rich splicing factor 2/8 [K12891]
- srsf3b (100692059): serine/arginine-rich splicing factor 3 [K12892]
- srsf3a (100711756): serine/arginine-rich splicing factor 3 [K12892]
- srsf6b (100690725): serine/arginine-rich splicing factor 6 isoform X1 [K12893]
- 100690823: serine/arginine-rich splicing factor 4/5/6 [K12893]
- srsf4 (100690923): serine/arginine-rich splicing factor 4/5/6 [K12893]
- srsf5a (100695830): serine/arginine-rich splicing factor 5 isoform X1 [K12893]
- srsf5b (100707620): serine/arginine-rich splicing factor 4/5/6 [K12893]
- srsf7a (100708809): serine/arginine-rich splicing factor 7 isoform X2 [K12896]
- 100689832: transformer-2 protein homolog alpha isoform X1 [K12897]
- tra2a (100692630): transformer-2 protein homolog alpha isoform X1 [K12897]
- tra2b (100708897): transformer-2 protein homolog beta isoform X1 [K12897]
- srsf10b (100693529): serine/arginine-rich splicing factor 10 [K12900]
- srsf10a (100697804): serine/arginine-rich splicing factor 10 [K12900]
- eif4a3 (100705199): eukaryotic initiation factor 4A-III [K13025; EC 5.6.2.7]
- sf1 (100707328): splicing factor 1 [K13095]
- fus (100697861): RNA-binding protein FUS [K13098]
- taf15 (100703628): RNA-binding protein FUS [K13098]
- gpkow (100701158): G patch domain and KOW motifs-containing protein [K13101]
- bud13 (100707185): pre-mRNA-splicing factor CWC26 [K13106]
- rbmx2 (100697480): RNA-binding motif protein, X-linked 2 [K13107]
- snip1 (100695230): smad nuclear-interacting protein 1 [K13108]
- thoc5 (100691661): THO complex subunit 5 [K13174]
- thoc6 (100698469): THO complex subunit 6 [K13175]
- thoc7 (100710038): THO complex subunit 7 [K13176]
- 112842224: U2 spliceosomal RNA [K14277]
- 112842307: U2 spliceosomal RNA [K14277]
- 112842308: U2 spliceosomal RNA [K14277]
- 112842316: U2 spliceosomal RNA [K14277]
- 112842319: U2 spliceosomal RNA [K14277]
- 112842332: U2 spliceosomal RNA [K14277]
- 112842341: U2 spliceosomal RNA [K14277]
- 112844806: U2 spliceosomal RNA [K14277]
- 112842248: U5 spliceosomal RNA [K14279]
- 112842256: U5 spliceosomal RNA [K14279]
- 112842259: U5 spliceosomal RNA [K14279]
- 112842270: U5 spliceosomal RNA [K14279]
- 112842278: U5 spliceosomal RNA [K14279]
- 112843378: U5 spliceosomal RNA [K14279]
- 112843379: U5 spliceosomal RNA [K14279]
- 112843381: U5 spliceosomal RNA [K14279]
- 112844821: U5 spliceosomal RNA [K14279]
- 112844826: U5 spliceosomal RNA [K14279]
- 112844827: U5 spliceosomal RNA [K14279]
- 112844834: U5 spliceosomal RNA [K14279]
- 112844836: U5 spliceosomal RNA [K14279]
- casc3 (100690096): protein CASC3 [K14323]
- rp9 (100696259): retinitis pigmentosa 9 protein [K19604]
- srsf9 (100707309): serine/arginine-rich splicing factor 9 [K21123]
- cwc25 (100701830): pre-mRNA-splicing factor CWC25 [K28450]
- yju2 (100708514): splicing factor YJU2 [K28527]
